Organism: Zea mays
Source: MapMan bin assignment (PLAZA 5.0)

Genes assigned to this bin (6):
- LOC100217300 (Transcriptional corepressor LEUNIG)
- LOC100285175 (uncharacterized LOC100285175)
- LOC100285229 (uncharacterized LOC100285229)
- LOC100383414 (leunig-related1)
- LOC100501624 (Transcriptional corepressor LEUNIG)
- LOC103634873 (transcriptional corepressor LEUNIG)

MapMan bin: Chromatin organisation > nucleosome remodeling > SWI/SNF chromatin remodeling complexes > plant-specific components > component LUH
Identifier: 12.4.1.3.4
Parent bin: Chromatin organisation > nucleosome remodeling > SWI/SNF chromatin remodeling complexes > plant-specific components
